Nitrate reduction (assimilation) in Novosphingobium hassiacum

Class: Nitrogen metabolism. Proteins placed by automatic annotation (unreviewed entries).

Other members. Genes: GGQ88_003566 (A0A7W5ZYC2)
